Organism: Musa acuminata
Source: PlantRegMap (part 3 of 5)
Method: promoter scan with the factor's binding motif, no further support

Genes with the motif in their promoter, continued:
GSMUA_Achr3G32200_001, GSMUA_Achr3G32380_001, GSMUA_Achr3G32470_001, GSMUA_Achr4G00040_001, GSMUA_Achr4G00200_001, GSMUA_Achr4G00220_001, GSMUA_Achr4G00240_001, GSMUA_Achr4G00290_001, GSMUA_Achr4G00380_001, GSMUA_Achr4G00390_001, GSMUA_Achr4G00470_001, GSMUA_Achr4G00630_001, GSMUA_Achr4G00730_001, GSMUA_Achr4G00740_001, GSMUA_Achr4G00830_001, GSMUA_Achr4G00870_001, GSMUA_Achr4G01040_001, GSMUA_Achr4G01150_001, GSMUA_Achr4G01200_001, GSMUA_Achr4G01210_001, GSMUA_Achr4G01320_001, GSMUA_Achr4G01370_001, GSMUA_Achr4G01550_001, GSMUA_Achr4G01590_001, GSMUA_Achr4G01810_001,
GSMUA_Achr4G01870_001, GSMUA_Achr4G01900_001, GSMUA_Achr4G01910_001, GSMUA_Achr4G01920_001, GSMUA_Achr4G01940_001, GSMUA_Achr4G01950_001, GSMUA_Achr4G01990_001, GSMUA_Achr4G02190_001, GSMUA_Achr4G02310_001, GSMUA_Achr4G02340_001, GSMUA_Achr4G02380_001, GSMUA_Achr4G02410_001, GSMUA_Achr4G02440_001, GSMUA_Achr4G02450_001, GSMUA_Achr4G02490_001, GSMUA_Achr4G02500_001, GSMUA_Achr4G02530_001, GSMUA_Achr4G02570_001, GSMUA_Achr4G02650_001, GSMUA_Achr4G02690_001, GSMUA_Achr4G02720_001, GSMUA_Achr4G02780_001, GSMUA_Achr4G02790_001, GSMUA_Achr4G02910_001, GSMUA_Achr4G02970_001,
GSMUA_Achr4G02990_001, GSMUA_Achr4G03000_001, GSMUA_Achr4G03020_001, GSMUA_Achr4G03140_001, GSMUA_Achr4G03240_001, GSMUA_Achr4G03380_001, GSMUA_Achr4G03430_001, GSMUA_Achr4G03450_001, GSMUA_Achr4G03560_001, GSMUA_Achr4G03580_001, GSMUA_Achr4G03730_001, GSMUA_Achr4G03980_001, GSMUA_Achr4G04030_001, GSMUA_Achr4G04060_001, GSMUA_Achr4G04100_001, GSMUA_Achr4G04110_001, GSMUA_Achr4G04250_001, GSMUA_Achr4G04490_001, GSMUA_Achr4G04570_001, GSMUA_Achr4G04610_001, GSMUA_Achr4G04630_001, GSMUA_Achr4G04640_001, GSMUA_Achr4G04650_001, GSMUA_Achr4G04750_001, GSMUA_Achr4G04780_001,
GSMUA_Achr4G04790_001, GSMUA_Achr4G04820_001, GSMUA_Achr4G04850_001, GSMUA_Achr4G04970_001, GSMUA_Achr4G05080_001, GSMUA_Achr4G05370_001, GSMUA_Achr4G05430_001, GSMUA_Achr4G05470_001, GSMUA_Achr4G05630_001, GSMUA_Achr4G05720_001, GSMUA_Achr4G05860_001, GSMUA_Achr4G05870_001, GSMUA_Achr4G06010_001, GSMUA_Achr4G06100_001, GSMUA_Achr4G06140_001, GSMUA_Achr4G06260_001, GSMUA_Achr4G06390_001, GSMUA_Achr4G06460_001, GSMUA_Achr4G06510_001, GSMUA_Achr4G06520_001, GSMUA_Achr4G06570_001, GSMUA_Achr4G06640_001, GSMUA_Achr4G06650_001, GSMUA_Achr4G06660_001, GSMUA_Achr4G06690_001,
GSMUA_Achr4G06850_001, GSMUA_Achr4G07070_001, GSMUA_Achr4G07090_001, GSMUA_Achr4G07100_001, GSMUA_Achr4G07140_001, GSMUA_Achr4G07150_001, GSMUA_Achr4G07230_001, GSMUA_Achr4G07370_001, GSMUA_Achr4G07390_001, GSMUA_Achr4G07460_001, GSMUA_Achr4G07470_001, GSMUA_Achr4G07480_001, GSMUA_Achr4G07500_001, GSMUA_Achr4G07570_001, GSMUA_Achr4G07580_001, GSMUA_Achr4G07620_001, GSMUA_Achr4G07720_001, GSMUA_Achr4G07750_001, GSMUA_Achr4G07760_001, GSMUA_Achr4G07810_001, GSMUA_Achr4G07880_001, GSMUA_Achr4G07920_001, GSMUA_Achr4G07970_001, GSMUA_Achr4G07990_001, GSMUA_Achr4G08080_001,
GSMUA_Achr4G08120_001, GSMUA_Achr4G08150_001, GSMUA_Achr4G08160_001, GSMUA_Achr4G08210_001, GSMUA_Achr4G08270_001, GSMUA_Achr4G08280_001, GSMUA_Achr4G08290_001, GSMUA_Achr4G08300_001, GSMUA_Achr4G08330_001, GSMUA_Achr4G08370_001, GSMUA_Achr4G08410_001, GSMUA_Achr4G08430_001, GSMUA_Achr4G08480_001, GSMUA_Achr4G08490_001, GSMUA_Achr4G08570_001, GSMUA_Achr4G08580_001, GSMUA_Achr4G08590_001, GSMUA_Achr4G08620_001, GSMUA_Achr4G08680_001, GSMUA_Achr4G08920_001, GSMUA_Achr4G08940_001, GSMUA_Achr4G09050_001, GSMUA_Achr4G09150_001, GSMUA_Achr4G09370_001, GSMUA_Achr4G09400_001,
GSMUA_Achr4G09450_001, GSMUA_Achr4G09490_001, GSMUA_Achr4G09530_001, GSMUA_Achr4G09550_001, GSMUA_Achr4G09600_001, GSMUA_Achr4G09610_001, GSMUA_Achr4G09620_001, GSMUA_Achr4G09730_001, GSMUA_Achr4G09790_001, GSMUA_Achr4G09820_001, GSMUA_Achr4G09860_001, GSMUA_Achr4G09890_001, GSMUA_Achr4G09910_001, GSMUA_Achr4G09960_001, GSMUA_Achr4G09980_001, GSMUA_Achr4G10080_001, GSMUA_Achr4G10120_001, GSMUA_Achr4G10160_001, GSMUA_Achr4G10170_001, GSMUA_Achr4G10220_001, GSMUA_Achr4G10340_001, GSMUA_Achr4G10380_001, GSMUA_Achr4G10420_001, GSMUA_Achr4G10460_001, GSMUA_Achr4G10720_001,
GSMUA_Achr4G10730_001, GSMUA_Achr4G10830_001, GSMUA_Achr4G10870_001, GSMUA_Achr4G10890_001, GSMUA_Achr4G11020_001, GSMUA_Achr4G11070_001, GSMUA_Achr4G11150_001, GSMUA_Achr4G11170_001, GSMUA_Achr4G11250_001, GSMUA_Achr4G11300_001, GSMUA_Achr4G11430_001, GSMUA_Achr4G11440_001, GSMUA_Achr4G11470_001, GSMUA_Achr4G11570_001, GSMUA_Achr4G11580_001, GSMUA_Achr4G11650_001, GSMUA_Achr4G11710_001, GSMUA_Achr4G11740_001, GSMUA_Achr4G11750_001, GSMUA_Achr4G11870_001, GSMUA_Achr4G11880_001, GSMUA_Achr4G11980_001, GSMUA_Achr4G12030_001, GSMUA_Achr4G12060_001, GSMUA_Achr4G12420_001,
GSMUA_Achr4G12440_001, GSMUA_Achr4G12520_001, GSMUA_Achr4G12570_001, GSMUA_Achr4G12590_001, GSMUA_Achr4G12720_001, GSMUA_Achr4G12800_001, GSMUA_Achr4G12820_001, GSMUA_Achr4G12830_001, GSMUA_Achr4G12920_001, GSMUA_Achr4G12940_001, GSMUA_Achr4G12960_001, GSMUA_Achr4G13080_001, GSMUA_Achr4G13360_001, GSMUA_Achr4G13560_001, GSMUA_Achr4G13680_001, GSMUA_Achr4G13870_001, GSMUA_Achr4G13890_001, GSMUA_Achr4G13950_001, GSMUA_Achr4G13970_001, GSMUA_Achr4G14010_001, GSMUA_Achr4G14160_001, GSMUA_Achr4G14220_001, GSMUA_Achr4G14240_001, GSMUA_Achr4G14250_001, GSMUA_Achr4G14260_001,
GSMUA_Achr4G14270_001, GSMUA_Achr4G14470_001, GSMUA_Achr4G14640_001, GSMUA_Achr4G14700_001, GSMUA_Achr4G14710_001, GSMUA_Achr4G14780_001, GSMUA_Achr4G14850_001, GSMUA_Achr4G14860_001, GSMUA_Achr4G14940_001, GSMUA_Achr4G14950_001, GSMUA_Achr4G14980_001, GSMUA_Achr4G15070_001, GSMUA_Achr4G15090_001, GSMUA_Achr4G15200_001, GSMUA_Achr4G15230_001, GSMUA_Achr4G15290_001, GSMUA_Achr4G15410_001, GSMUA_Achr4G15480_001, GSMUA_Achr4G15550_001, GSMUA_Achr4G15580_001, GSMUA_Achr4G15680_001, GSMUA_Achr4G15860_001, GSMUA_Achr4G15930_001, GSMUA_Achr4G15950_001, GSMUA_Achr4G15990_001,
GSMUA_Achr4G16060_001, GSMUA_Achr4G16170_001, GSMUA_Achr4G16200_001, GSMUA_Achr4G16330_001, GSMUA_Achr4G16350_001, GSMUA_Achr4G16380_001, GSMUA_Achr4G16540_001, GSMUA_Achr4G16600_001, GSMUA_Achr4G16610_001, GSMUA_Achr4G16620_001, GSMUA_Achr4G16630_001, GSMUA_Achr4G16790_001, GSMUA_Achr4G16800_001, GSMUA_Achr4G16860_001, GSMUA_Achr4G16880_001, GSMUA_Achr4G16980_001, GSMUA_Achr4G17050_001, GSMUA_Achr4G17140_001, GSMUA_Achr4G17190_001, GSMUA_Achr4G17400_001, GSMUA_Achr4G17410_001, GSMUA_Achr4G17510_001, GSMUA_Achr4G17690_001, GSMUA_Achr4G17710_001, GSMUA_Achr4G17750_001,
GSMUA_Achr4G18310_001, GSMUA_Achr4G18420_001, GSMUA_Achr4G18460_001, GSMUA_Achr4G18590_001, GSMUA_Achr4G18610_001, GSMUA_Achr4G18760_001, GSMUA_Achr4G18950_001, GSMUA_Achr4G18970_001, GSMUA_Achr4G19080_001, GSMUA_Achr4G19090_001, GSMUA_Achr4G19160_001, GSMUA_Achr4G19170_001, GSMUA_Achr4G19580_001, GSMUA_Achr4G19590_001, GSMUA_Achr4G19650_001, GSMUA_Achr4G19670_001, GSMUA_Achr4G19690_001, GSMUA_Achr4G19720_001, GSMUA_Achr4G19760_001, GSMUA_Achr4G19840_001, GSMUA_Achr4G19870_001, GSMUA_Achr4G19920_001, GSMUA_Achr4G19960_001, GSMUA_Achr4G20150_001, GSMUA_Achr4G20250_001,
GSMUA_Achr4G20260_001, GSMUA_Achr4G20270_001, GSMUA_Achr4G20300_001, GSMUA_Achr4G20400_001, GSMUA_Achr4G20420_001, GSMUA_Achr4G20450_001, GSMUA_Achr4G20460_001, GSMUA_Achr4G20530_001, GSMUA_Achr4G20580_001, GSMUA_Achr4G20750_001, GSMUA_Achr4G20800_001, GSMUA_Achr4G20850_001, GSMUA_Achr4G20890_001, GSMUA_Achr4G20920_001, GSMUA_Achr4G20960_001, GSMUA_Achr4G20980_001, GSMUA_Achr4G21000_001, GSMUA_Achr4G21010_001, GSMUA_Achr4G21020_001, GSMUA_Achr4G21070_001, GSMUA_Achr4G21110_001, GSMUA_Achr4G21120_001, GSMUA_Achr4G21160_001, GSMUA_Achr4G21300_001, GSMUA_Achr4G21450_001,
GSMUA_Achr4G21510_001, GSMUA_Achr4G21630_001, GSMUA_Achr4G21640_001, GSMUA_Achr4G21820_001, GSMUA_Achr4G21880_001, GSMUA_Achr4G21900_001, GSMUA_Achr4G22000_001, GSMUA_Achr4G22070_001, GSMUA_Achr4G22120_001, GSMUA_Achr4G22180_001, GSMUA_Achr4G22250_001, GSMUA_Achr4G22270_001, GSMUA_Achr4G22280_001, GSMUA_Achr4G22310_001, GSMUA_Achr4G22360_001, GSMUA_Achr4G22510_001, GSMUA_Achr4G22580_001, GSMUA_Achr4G22620_001, GSMUA_Achr4G22630_001, GSMUA_Achr4G22710_001, GSMUA_Achr4G22780_001, GSMUA_Achr4G22860_001, GSMUA_Achr4G22950_001, GSMUA_Achr4G22980_001, GSMUA_Achr4G23010_001,
GSMUA_Achr4G23140_001, GSMUA_Achr4G23180_001, GSMUA_Achr4G23210_001, GSMUA_Achr4G23250_001, GSMUA_Achr4G23320_001, GSMUA_Achr4G23430_001, GSMUA_Achr4G23580_001, GSMUA_Achr4G23600_001, GSMUA_Achr4G23640_001, GSMUA_Achr4G23690_001, GSMUA_Achr4G23840_001, GSMUA_Achr4G23890_001, GSMUA_Achr4G23920_001, GSMUA_Achr4G24020_001, GSMUA_Achr4G24060_001, GSMUA_Achr4G24100_001, GSMUA_Achr4G24140_001, GSMUA_Achr4G24150_001, GSMUA_Achr4G24160_001, GSMUA_Achr4G24250_001, GSMUA_Achr4G24300_001, GSMUA_Achr4G24310_001, GSMUA_Achr4G24330_001, GSMUA_Achr4G24450_001, GSMUA_Achr4G24560_001,
GSMUA_Achr4G24610_001, GSMUA_Achr4G24630_001, GSMUA_Achr4G24670_001, GSMUA_Achr4G24720_001, GSMUA_Achr4G24850_001, GSMUA_Achr4G24910_001, GSMUA_Achr4G24920_001, GSMUA_Achr4G24940_001, GSMUA_Achr4G25120_001, GSMUA_Achr4G25530_001, GSMUA_Achr4G25580_001, GSMUA_Achr4G25590_001, GSMUA_Achr4G25640_001, GSMUA_Achr4G25660_001, GSMUA_Achr4G25780_001, GSMUA_Achr4G25790_001, GSMUA_Achr4G26000_001, GSMUA_Achr4G26080_001, GSMUA_Achr4G26100_001, GSMUA_Achr4G26170_001, GSMUA_Achr4G26290_001, GSMUA_Achr4G26570_001, GSMUA_Achr4G26720_001, GSMUA_Achr4G26890_001, GSMUA_Achr4G27080_001,
GSMUA_Achr4G27130_001, GSMUA_Achr4G27210_001, GSMUA_Achr4G27220_001, GSMUA_Achr4G27260_001, GSMUA_Achr4G27262_001, GSMUA_Achr4G27360_001, GSMUA_Achr4G27370_001, GSMUA_Achr4G27480_001, GSMUA_Achr4G27490_001, GSMUA_Achr4G27620_001, GSMUA_Achr4G27640_001, GSMUA_Achr4G27650_001, GSMUA_Achr4G27700_001, GSMUA_Achr4G27702_001, GSMUA_Achr4G27760_001, GSMUA_Achr4G27790_001, GSMUA_Achr4G27800_001, GSMUA_Achr4G27850_001, GSMUA_Achr4G27920_001, GSMUA_Achr4G27940_001, GSMUA_Achr4G27970_001, GSMUA_Achr4G27980_001, GSMUA_Achr4G28150_001, GSMUA_Achr4G28160_001, GSMUA_Achr4G28240_001,
GSMUA_Achr4G28250_001, GSMUA_Achr4G28310_001, GSMUA_Achr4G28420_001, GSMUA_Achr4G28490_001, GSMUA_Achr4G28500_001, GSMUA_Achr4G28510_001, GSMUA_Achr4G28520_001, GSMUA_Achr4G28530_001, GSMUA_Achr4G28870_001, GSMUA_Achr4G28900_001, GSMUA_Achr4G28930_001, GSMUA_Achr4G28940_001, GSMUA_Achr4G28990_001, GSMUA_Achr4G29000_001, GSMUA_Achr4G29100_001, GSMUA_Achr4G29110_001, GSMUA_Achr4G29240_001, GSMUA_Achr4G29270_001, GSMUA_Achr4G29290_001, GSMUA_Achr4G29320_001, GSMUA_Achr4G29370_001, GSMUA_Achr4G29470_001, GSMUA_Achr4G29520_001, GSMUA_Achr4G29710_001, GSMUA_Achr4G29740_001,
GSMUA_Achr4G30220_001, GSMUA_Achr4G30270_001, GSMUA_Achr4G30450_001, GSMUA_Achr4G30490_001, GSMUA_Achr4G30630_001, GSMUA_Achr4G30720_001, GSMUA_Achr4G30740_001, GSMUA_Achr4G30830_001, GSMUA_Achr4G31020_001, GSMUA_Achr4G31110_001, GSMUA_Achr4G31210_001, GSMUA_Achr4G31320_001, GSMUA_Achr4G31330_001, GSMUA_Achr4G31380_001, GSMUA_Achr4G31500_001, GSMUA_Achr4G31670_001, GSMUA_Achr4G31950_001, GSMUA_Achr4G31990_001, GSMUA_Achr4G32080_001, GSMUA_Achr4G32130_001, GSMUA_Achr4G32190_001, GSMUA_Achr4G32300_001, GSMUA_Achr4G32320_001, GSMUA_Achr4G32340_001, GSMUA_Achr4G32370_001,
GSMUA_Achr4G32420_001, GSMUA_Achr4G32460_001, GSMUA_Achr4G32510_001, GSMUA_Achr4G32610_001, GSMUA_Achr4G32650_001, GSMUA_Achr4G32680_001, GSMUA_Achr4G32750_001, GSMUA_Achr4G32760_001, GSMUA_Achr4G32830_001, GSMUA_Achr4G32890_001, GSMUA_Achr4G32960_001, GSMUA_Achr4G32990_001, GSMUA_Achr4G33010_001, GSMUA_Achr4G33020_001, GSMUA_Achr4G33030_001, GSMUA_Achr4G33140_001, GSMUA_Achr4G33150_001, GSMUA_Achr4G33180_001, GSMUA_Achr4G33190_001, GSMUA_Achr4G33200_001, GSMUA_Achr4G33320_001, GSMUA_Achr4G33360_001, GSMUA_Achr4G33400_001, GSMUA_Achr4G33440_001, GSMUA_Achr4G33490_001,
GSMUA_Achr4G33670_001, GSMUA_Achr5G00540_001, GSMUA_Achr5G00800_001, GSMUA_Achr5G00810_001, GSMUA_Achr5G00840_001, GSMUA_Achr5G00950_001, GSMUA_Achr5G00970_001, GSMUA_Achr5G01040_001, GSMUA_Achr5G01050_001, GSMUA_Achr5G01090_001, GSMUA_Achr5G01300_001, GSMUA_Achr5G01450_001, GSMUA_Achr5G01660_001, GSMUA_Achr5G01670_001, GSMUA_Achr5G01700_001, GSMUA_Achr5G01720_001, GSMUA_Achr5G01730_001, GSMUA_Achr5G01770_001, GSMUA_Achr5G01820_001, GSMUA_Achr5G01840_001, GSMUA_Achr5G01890_001, GSMUA_Achr5G02030_001, GSMUA_Achr5G02050_001, GSMUA_Achr5G02090_001, GSMUA_Achr5G02180_001,
GSMUA_Achr5G02190_001, GSMUA_Achr5G02370_001, GSMUA_Achr5G02400_001, GSMUA_Achr5G02420_001, GSMUA_Achr5G02470_001, GSMUA_Achr5G02520_001, GSMUA_Achr5G02670_001, GSMUA_Achr5G02720_001, GSMUA_Achr5G02790_001, GSMUA_Achr5G02910_001, GSMUA_Achr5G03070_001, GSMUA_Achr5G03080_001, GSMUA_Achr5G03090_001, GSMUA_Achr5G03100_001, GSMUA_Achr5G03190_001, GSMUA_Achr5G03230_001, GSMUA_Achr5G03250_001, GSMUA_Achr5G03300_001, GSMUA_Achr5G03320_001, GSMUA_Achr5G03450_001, GSMUA_Achr5G03500_001, GSMUA_Achr5G03640_001, GSMUA_Achr5G03710_001, GSMUA_Achr5G03770_001, GSMUA_Achr5G03990_001,
GSMUA_Achr5G04000_001, GSMUA_Achr5G04050_001, GSMUA_Achr5G04170_001, GSMUA_Achr5G04320_001, GSMUA_Achr5G04480_001, GSMUA_Achr5G04520_001, GSMUA_Achr5G04530_001, GSMUA_Achr5G04550_001, GSMUA_Achr5G04680_001, GSMUA_Achr5G04720_001, GSMUA_Achr5G04770_001, GSMUA_Achr5G04850_001, GSMUA_Achr5G04900_001, GSMUA_Achr5G04960_001, GSMUA_Achr5G05030_001, GSMUA_Achr5G05120_001, GSMUA_Achr5G05130_001, GSMUA_Achr5G05160_001, GSMUA_Achr5G05190_001, GSMUA_Achr5G05200_001, GSMUA_Achr5G05210_001, GSMUA_Achr5G05220_001, GSMUA_Achr5G05340_001, GSMUA_Achr5G05520_001, GSMUA_Achr5G05580_001,
GSMUA_Achr5G05620_001, GSMUA_Achr5G05680_001, GSMUA_Achr5G05710_001, GSMUA_Achr5G05730_001, GSMUA_Achr5G05750_001, GSMUA_Achr5G05840_001, GSMUA_Achr5G05850_001, GSMUA_Achr5G05990_001, GSMUA_Achr5G06030_001, GSMUA_Achr5G06090_001, GSMUA_Achr5G06100_001, GSMUA_Achr5G06110_001, GSMUA_Achr5G06130_001, GSMUA_Achr5G06270_001, GSMUA_Achr5G06340_001, GSMUA_Achr5G06380_001, GSMUA_Achr5G06440_001, GSMUA_Achr5G06460_001, GSMUA_Achr5G06470_001, GSMUA_Achr5G06480_001, GSMUA_Achr5G06520_001, GSMUA_Achr5G06530_001, GSMUA_Achr5G06570_001, GSMUA_Achr5G06630_001, GSMUA_Achr5G06640_001,
GSMUA_Achr5G06820_001, GSMUA_Achr5G06830_001, GSMUA_Achr5G07050_001, GSMUA_Achr5G07110_001, GSMUA_Achr5G07140_001, GSMUA_Achr5G07190_001, GSMUA_Achr5G07210_001, GSMUA_Achr5G07220_001, GSMUA_Achr5G07350_001, GSMUA_Achr5G07380_001, GSMUA_Achr5G07420_001, GSMUA_Achr5G07440_001, GSMUA_Achr5G07520_001, GSMUA_Achr5G07550_001, GSMUA_Achr5G07590_001, GSMUA_Achr5G07660_001, GSMUA_Achr5G07790_001, GSMUA_Achr5G07870_001, GSMUA_Achr5G08060_001, GSMUA_Achr5G08080_001, GSMUA_Achr5G08170_001, GSMUA_Achr5G08220_001, GSMUA_Achr5G08230_001, GSMUA_Achr5G08370_001, GSMUA_Achr5G08390_001,
GSMUA_Achr5G08410_001, GSMUA_Achr5G08470_001, GSMUA_Achr5G08480_001, GSMUA_Achr5G08490_001, GSMUA_Achr5G08500_001, GSMUA_Achr5G08530_001, GSMUA_Achr5G08540_001, GSMUA_Achr5G08600_001, GSMUA_Achr5G08720_001, GSMUA_Achr5G08730_001, GSMUA_Achr5G08800_001, GSMUA_Achr5G08810_001, GSMUA_Achr5G08960_001, GSMUA_Achr5G08970_001, GSMUA_Achr5G09020_001, GSMUA_Achr5G09130_001, GSMUA_Achr5G09140_001, GSMUA_Achr5G09160_001, GSMUA_Achr5G09200_001, GSMUA_Achr5G09300_001, GSMUA_Achr5G09330_001, GSMUA_Achr5G09340_001, GSMUA_Achr5G09390_001, GSMUA_Achr5G09460_001, GSMUA_Achr5G09470_001,
GSMUA_Achr5G09540_001, GSMUA_Achr5G09550_001, GSMUA_Achr5G09710_001, GSMUA_Achr5G09950_001, GSMUA_Achr5G10020_001, GSMUA_Achr5G10090_001, GSMUA_Achr5G10120_001, GSMUA_Achr5G10260_001, GSMUA_Achr5G10320_001, GSMUA_Achr5G10330_001, GSMUA_Achr5G10362_001, GSMUA_Achr5G10370_001, GSMUA_Achr5G10430_001, GSMUA_Achr5G10450_001, GSMUA_Achr5G10510_001, GSMUA_Achr5G10540_001, GSMUA_Achr5G10580_001, GSMUA_Achr5G10610_001, GSMUA_Achr5G10640_001, GSMUA_Achr5G10840_001, GSMUA_Achr5G11000_001, GSMUA_Achr5G11080_001, GSMUA_Achr5G11120_001, GSMUA_Achr5G11230_001, GSMUA_Achr5G11330_001,
GSMUA_Achr5G11380_001, GSMUA_Achr5G11410_001, GSMUA_Achr5G11440_001, GSMUA_Achr5G11530_001, GSMUA_Achr5G11720_001, GSMUA_Achr5G11880_001, GSMUA_Achr5G11890_001, GSMUA_Achr5G12050_001, GSMUA_Achr5G12190_001, GSMUA_Achr5G12210_001, GSMUA_Achr5G12240_001, GSMUA_Achr5G12250_001, GSMUA_Achr5G12280_001, GSMUA_Achr5G12300_001, GSMUA_Achr5G12370_001, GSMUA_Achr5G12410_001, GSMUA_Achr5G12430_001, GSMUA_Achr5G12440_001, GSMUA_Achr5G12450_001, GSMUA_Achr5G12460_001, GSMUA_Achr5G12520_001, GSMUA_Achr5G12530_001, GSMUA_Achr5G12550_001, GSMUA_Achr5G12580_001, GSMUA_Achr5G12590_001,
GSMUA_Achr5G12730_001, GSMUA_Achr5G12740_001, GSMUA_Achr5G12870_001, GSMUA_Achr5G12920_001, GSMUA_Achr5G12990_001, GSMUA_Achr5G13200_001, GSMUA_Achr5G13230_001, GSMUA_Achr5G13310_001, GSMUA_Achr5G13340_001, GSMUA_Achr5G13360_001, GSMUA_Achr5G13370_001, GSMUA_Achr5G13690_001, GSMUA_Achr5G13700_001, GSMUA_Achr5G13730_001, GSMUA_Achr5G13750_001, GSMUA_Achr5G13770_001, GSMUA_Achr5G13850_001, GSMUA_Achr5G13980_001, GSMUA_Achr5G14010_001, GSMUA_Achr5G14040_001, GSMUA_Achr5G14050_001, GSMUA_Achr5G14060_001, GSMUA_Achr5G14320_001, GSMUA_Achr5G14340_001, GSMUA_Achr5G14500_001,
GSMUA_Achr5G14550_001, GSMUA_Achr5G14690_001, GSMUA_Achr5G14710_001, GSMUA_Achr5G14770_001, GSMUA_Achr5G14810_001, GSMUA_Achr5G14930_001, GSMUA_Achr5G14950_001, GSMUA_Achr5G14980_001, GSMUA_Achr5G15020_001, GSMUA_Achr5G15160_001, GSMUA_Achr5G15230_001, GSMUA_Achr5G15260_001, GSMUA_Achr5G15330_001, GSMUA_Achr5G15460_001, GSMUA_Achr5G15470_001, GSMUA_Achr5G15510_001, GSMUA_Achr5G15562_001, GSMUA_Achr5G15570_001, GSMUA_Achr5G15650_001, GSMUA_Achr5G15710_001, GSMUA_Achr5G15722_001, GSMUA_Achr5G15860_001, GSMUA_Achr5G15880_001, GSMUA_Achr5G15960_001, GSMUA_Achr5G15970_001,
GSMUA_Achr5G16010_001, GSMUA_Achr5G16030_001, GSMUA_Achr5G16040_001, GSMUA_Achr5G16060_001, GSMUA_Achr5G16140_001, GSMUA_Achr5G16520_001, GSMUA_Achr5G16550_001, GSMUA_Achr5G16570_001, GSMUA_Achr5G16830_001, GSMUA_Achr5G17020_001, GSMUA_Achr5G17190_001, GSMUA_Achr5G17210_001, GSMUA_Achr5G17290_001, GSMUA_Achr5G17760_001, GSMUA_Achr5G17830_001, GSMUA_Achr5G17890_001, GSMUA_Achr5G17930_001, GSMUA_Achr5G17980_001, GSMUA_Achr5G18030_001, GSMUA_Achr5G18060_001, GSMUA_Achr5G18330_001, GSMUA_Achr5G18370_001, GSMUA_Achr5G18500_001, GSMUA_Achr5G18510_001, GSMUA_Achr5G18530_001,
GSMUA_Achr5G18640_001, GSMUA_Achr5G18700_001, GSMUA_Achr5G18720_001, GSMUA_Achr5G18740_001, GSMUA_Achr5G18760_001, GSMUA_Achr5G18800_001, GSMUA_Achr5G18830_001, GSMUA_Achr5G18850_001, GSMUA_Achr5G18960_001, GSMUA_Achr5G19040_001, GSMUA_Achr5G19070_001, GSMUA_Achr5G19350_001, GSMUA_Achr5G19380_001, GSMUA_Achr5G19400_001, GSMUA_Achr5G19440_001, GSMUA_Achr5G19580_001, GSMUA_Achr5G19660_001, GSMUA_Achr5G19760_001, GSMUA_Achr5G19870_001, GSMUA_Achr5G19890_001, GSMUA_Achr5G20050_001, GSMUA_Achr5G20060_001, GSMUA_Achr5G20080_001, GSMUA_Achr5G20090_001, GSMUA_Achr5G20130_001,
GSMUA_Achr5G20170_001, GSMUA_Achr5G20200_001, GSMUA_Achr5G20220_001, GSMUA_Achr5G20230_001, GSMUA_Achr5G20260_001, GSMUA_Achr5G20270_001, GSMUA_Achr5G20330_001, GSMUA_Achr5G20380_001, GSMUA_Achr5G20390_001, GSMUA_Achr5G20480_001, GSMUA_Achr5G20510_001, GSMUA_Achr5G20520_001, GSMUA_Achr5G20640_001, GSMUA_Achr5G20650_001, GSMUA_Achr5G20710_001, GSMUA_Achr5G20770_001, GSMUA_Achr5G20900_001, GSMUA_Achr5G20910_001, GSMUA_Achr5G21030_001, GSMUA_Achr5G21230_001, GSMUA_Achr5G21280_001, GSMUA_Achr5G21560_001, GSMUA_Achr5G21600_001, GSMUA_Achr5G21610_001, GSMUA_Achr5G21660_001,
GSMUA_Achr5G21670_001, GSMUA_Achr5G21680_001, GSMUA_Achr5G21800_001, GSMUA_Achr5G21930_001, GSMUA_Achr5G22180_001, GSMUA_Achr5G22190_001, GSMUA_Achr5G22210_001, GSMUA_Achr5G22340_001, GSMUA_Achr5G22360_001, GSMUA_Achr5G22380_001, GSMUA_Achr5G22390_001, GSMUA_Achr5G22470_001, GSMUA_Achr5G22560_001, GSMUA_Achr5G22570_001, GSMUA_Achr5G22670_001, GSMUA_Achr5G22690_001, GSMUA_Achr5G22710_001, GSMUA_Achr5G22860_001, GSMUA_Achr5G22950_001, GSMUA_Achr5G22990_001, GSMUA_Achr5G23050_001, GSMUA_Achr5G23080_001, GSMUA_Achr5G23210_001, GSMUA_Achr5G23230_001, GSMUA_Achr5G23260_001,
GSMUA_Achr5G23270_001, GSMUA_Achr5G23440_001, GSMUA_Achr5G23470_001, GSMUA_Achr5G23480_001, GSMUA_Achr5G23550_001, GSMUA_Achr5G23640_001, GSMUA_Achr5G23910_001, GSMUA_Achr5G24000_001, GSMUA_Achr5G24090_001, GSMUA_Achr5G24170_001, GSMUA_Achr5G24270_001, GSMUA_Achr5G24540_001, GSMUA_Achr5G24590_001, GSMUA_Achr5G24610_001, GSMUA_Achr5G24650_001, GSMUA_Achr5G24680_001, GSMUA_Achr5G24930_001, GSMUA_Achr5G24970_001, GSMUA_Achr5G24980_001, GSMUA_Achr5G25080_001, GSMUA_Achr5G25110_001, GSMUA_Achr5G25240_001, GSMUA_Achr5G25380_001, GSMUA_Achr5G25400_001, GSMUA_Achr5G25520_001,
GSMUA_Achr5G25570_001, GSMUA_Achr5G25580_001, GSMUA_Achr5G25670_001, GSMUA_Achr5G25980_001, GSMUA_Achr5G26020_001, GSMUA_Achr5G26030_001, GSMUA_Achr5G26190_001, GSMUA_Achr5G26210_001, GSMUA_Achr5G26322_001, GSMUA_Achr5G26330_001, GSMUA_Achr5G26370_001, GSMUA_Achr5G26380_001, GSMUA_Achr5G26680_001, GSMUA_Achr5G26840_001, GSMUA_Achr5G26850_001, GSMUA_Achr5G26930_001, GSMUA_Achr5G26940_001, GSMUA_Achr5G27000_001, GSMUA_Achr5G27020_001, GSMUA_Achr5G27040_001, GSMUA_Achr5G27080_001, GSMUA_Achr5G27110_001, GSMUA_Achr5G27180_001, GSMUA_Achr5G27290_001, GSMUA_Achr5G27340_001,
GSMUA_Achr5G27400_001, GSMUA_Achr5G27500_001, GSMUA_Achr5G27510_001, GSMUA_Achr5G27520_001, GSMUA_Achr5G27750_001, GSMUA_Achr5G27770_001, GSMUA_Achr5G27920_001, GSMUA_Achr5G27930_001, GSMUA_Achr5G27960_001, GSMUA_Achr5G28020_001, GSMUA_Achr5G28140_001, GSMUA_Achr5G28230_001, GSMUA_Achr5G28240_001, GSMUA_Achr5G28340_001, GSMUA_Achr5G28350_001, GSMUA_Achr5G28380_001, GSMUA_Achr5G28520_001, GSMUA_Achr5G28540_001, GSMUA_Achr5G28630_001, GSMUA_Achr5G28640_001, GSMUA_Achr5G28670_001, GSMUA_Achr5G28820_001, GSMUA_Achr5G28860_001, GSMUA_Achr5G28920_001, GSMUA_Achr5G28930_001,
GSMUA_Achr5G28970_001, GSMUA_Achr5G28990_001, GSMUA_Achr5G29000_001, GSMUA_Achr5G29010_001, GSMUA_Achr5G29030_001, GSMUA_Achr5G29040_001, GSMUA_Achr5G29260_001, GSMUA_Achr5G29290_001, GSMUA_Achr5G29310_001, GSMUA_Achr5G29550_001, GSMUA_Achr5G29580_001, GSMUA_Achr5G29730_001, GSMUA_Achr6G00060_001, GSMUA_Achr6G00150_001, GSMUA_Achr6G00170_001, GSMUA_Achr6G00200_001, GSMUA_Achr6G00250_001, GSMUA_Achr6G00410_001, GSMUA_Achr6G00420_001, GSMUA_Achr6G00470_001, GSMUA_Achr6G00500_001, GSMUA_Achr6G00580_001, GSMUA_Achr6G00590_001, GSMUA_Achr6G00650_001, GSMUA_Achr6G00860_001,
GSMUA_Achr6G00910_001, GSMUA_Achr6G00950_001, GSMUA_Achr6G00960_001, GSMUA_Achr6G00990_001, GSMUA_Achr6G01020_001, GSMUA_Achr6G01070_001, GSMUA_Achr6G01150_001, GSMUA_Achr6G01200_001, GSMUA_Achr6G01260_001, GSMUA_Achr6G01270_001, GSMUA_Achr6G01280_001, GSMUA_Achr6G01330_001, GSMUA_Achr6G01370_001, GSMUA_Achr6G01420_001, GSMUA_Achr6G01450_001, GSMUA_Achr6G01460_001, GSMUA_Achr6G01490_001, GSMUA_Achr6G01570_001, GSMUA_Achr6G01640_001, GSMUA_Achr6G01670_001, GSMUA_Achr6G01780_001, GSMUA_Achr6G01790_001, GSMUA_Achr6G01840_001, GSMUA_Achr6G01860_001, GSMUA_Achr6G01930_001,
GSMUA_Achr6G01960_001, GSMUA_Achr6G02090_001, GSMUA_Achr6G02190_001, GSMUA_Achr6G02270_001, GSMUA_Achr6G02320_001, GSMUA_Achr6G02340_001, GSMUA_Achr6G02370_001, GSMUA_Achr6G02670_001, GSMUA_Achr6G02760_001, GSMUA_Achr6G02800_001, GSMUA_Achr6G02880_001, GSMUA_Achr6G02890_001, GSMUA_Achr6G02980_001, GSMUA_Achr6G02990_001, GSMUA_Achr6G03040_001, GSMUA_Achr6G03080_001, GSMUA_Achr6G03230_001, GSMUA_Achr6G03310_001, GSMUA_Achr6G03370_001, GSMUA_Achr6G03420_001, GSMUA_Achr6G03440_001, GSMUA_Achr6G03460_001, GSMUA_Achr6G03520_001, GSMUA_Achr6G03580_001, GSMUA_Achr6G03800_001,
GSMUA_Achr6G03870_001, GSMUA_Achr6G03940_001, GSMUA_Achr6G03950_001, GSMUA_Achr6G03980_001, GSMUA_Achr6G04010_001, GSMUA_Achr6G04070_001, GSMUA_Achr6G04140_001, GSMUA_Achr6G04160_001, GSMUA_Achr6G04170_001, GSMUA_Achr6G04250_001, GSMUA_Achr6G04270_001, GSMUA_Achr6G04280_001, GSMUA_Achr6G04310_001, GSMUA_Achr6G04430_001, GSMUA_Achr6G04440_001, GSMUA_Achr6G04510_001, GSMUA_Achr6G04600_001, GSMUA_Achr6G04610_001, GSMUA_Achr6G04850_001, GSMUA_Achr6G05080_001, GSMUA_Achr6G05140_001, GSMUA_Achr6G05180_001, GSMUA_Achr6G05200_001, GSMUA_Achr6G05300_001, GSMUA_Achr6G05310_001,
GSMUA_Achr6G05470_001, GSMUA_Achr6G05500_001, GSMUA_Achr6G05560_001, GSMUA_Achr6G05570_001, GSMUA_Achr6G05610_001, GSMUA_Achr6G05690_001, GSMUA_Achr6G05760_001, GSMUA_Achr6G05800_001, GSMUA_Achr6G05870_001, GSMUA_Achr6G05880_001, GSMUA_Achr6G05900_001, GSMUA_Achr6G05910_001, GSMUA_Achr6G05920_001, GSMUA_Achr6G06050_001, GSMUA_Achr6G06060_001, GSMUA_Achr6G06070_001, GSMUA_Achr6G06090_001, GSMUA_Achr6G06110_001, GSMUA_Achr6G06170_001, GSMUA_Achr6G06220_001, GSMUA_Achr6G06230_001, GSMUA_Achr6G06240_001, GSMUA_Achr6G06250_001, GSMUA_Achr6G06330_001, GSMUA_Achr6G06350_001,
GSMUA_Achr6G06460_001, GSMUA_Achr6G06480_001, GSMUA_Achr6G06482_001, GSMUA_Achr6G06530_001, GSMUA_Achr6G06570_001, GSMUA_Achr6G06590_001, GSMUA_Achr6G06660_001, GSMUA_Achr6G06680_001, GSMUA_Achr6G06770_001, GSMUA_Achr6G06860_001, GSMUA_Achr6G06990_001, GSMUA_Achr6G07020_001, GSMUA_Achr6G07100_001, GSMUA_Achr6G07190_001, GSMUA_Achr6G07270_001, GSMUA_Achr6G07480_001, GSMUA_Achr6G07560_001, GSMUA_Achr6G07610_001, GSMUA_Achr6G07720_001, GSMUA_Achr6G07770_001, GSMUA_Achr6G07780_001, GSMUA_Achr6G07820_001, GSMUA_Achr6G07840_001, GSMUA_Achr6G07880_001, GSMUA_Achr6G07970_001,
GSMUA_Achr6G08100_001, GSMUA_Achr6G08200_001, GSMUA_Achr6G08240_001, GSMUA_Achr6G08320_001, GSMUA_Achr6G08330_001, GSMUA_Achr6G08380_001, GSMUA_Achr6G08410_001, GSMUA_Achr6G08430_001, GSMUA_Achr6G08730_001, GSMUA_Achr6G08820_001, GSMUA_Achr6G08910_001, GSMUA_Achr6G09030_001, GSMUA_Achr6G09070_001, GSMUA_Achr6G09110_001, GSMUA_Achr6G09150_001, GSMUA_Achr6G09200_001, GSMUA_Achr6G09270_001, GSMUA_Achr6G09440_001, GSMUA_Achr6G09450_001, GSMUA_Achr6G09460_001, GSMUA_Achr6G09470_001, GSMUA_Achr6G09540_001, GSMUA_Achr6G09640_001, GSMUA_Achr6G09690_001, GSMUA_Achr6G09910_001,
GSMUA_Achr6G09920_001, GSMUA_Achr6G09940_001, GSMUA_Achr6G09960_001, GSMUA_Achr6G10010_001, GSMUA_Achr6G10020_001, GSMUA_Achr6G10140_001, GSMUA_Achr6G10190_001, GSMUA_Achr6G10310_001, GSMUA_Achr6G10320_001, GSMUA_Achr6G10430_001, GSMUA_Achr6G10470_001, GSMUA_Achr6G10540_001, GSMUA_Achr6G10560_001, GSMUA_Achr6G10650_001, GSMUA_Achr6G10720_001, GSMUA_Achr6G10770_001, GSMUA_Achr6G11080_001, GSMUA_Achr6G11100_001, GSMUA_Achr6G11120_001, GSMUA_Achr6G11170_001, GSMUA_Achr6G11180_001, GSMUA_Achr6G11200_001, GSMUA_Achr6G11210_001, GSMUA_Achr6G11220_001, GSMUA_Achr6G11270_001

Regulon: GSMUA_Achr7G06910_001 targets
